Pyruvate metabolism in Desulfocarbo indianensis SCBM
Subsystem of EMBL GEMs Desulfocarbo indianensis SCBM, a genome-scale metabolic model of Desulfocarbo indianensis SCBM. It holds 6 reactions and 8 genes.
The model file names no subsystems; reactions are grouped by the subsystem or pathway that their identifiers have in BiGG, VMH, KEGG or MetaCyc, so a group may be only a fragment of its pathway.

- Acetate + ATP + Coenzyme A => Acetyl-CoA + AMP + Diphosphate in the cytosol. Acetyl-CoA synthetase (EC 6.2.1.1), encoded by WP_049674206.1 or WP_049676541.1.
- Acetate + Succinyl-CoA <=> Acetyl-CoA + Succinate in the cytosol. Succinyl-CoA:acetate CoA transferase (EC 2.8.3.18), encoded by WP_049675384.1.
- Ethanol + Nicotinamide adenine dinucleotide <=> Acetaldehyde + H+ + Nicotinamide adenine dinucleotide - reduced in the cytosol. Alcohol dehydrogenase (ethanol) (EC 1.1.1.71), encoded by WP_049674858.1.
- Reduced glutathione + D-Lactaldehyde + Nicotinamide adenine dinucleotide <=> H+ + (R)-S-Lactoylglutathione + Nicotinamide adenine dinucleotide - reduced in the cytosol. D-Lactaldehyde NAD+ oxidoreductase (glutathione-formylating), no gene assigned.
- ATP [cytosol] + H2O [cytosol] + Sodium [cytosol] => ADP [cytosol] + H+ [cytosol] + Phosphate [cytosol] + Sodium [extracellular space]. Sodium transport out via ABC system (EC 3.6.3.15, 3.6.3.7), encoded by WP_049673463.1 and WP_049675558.1.
- H+ + Oxaloacetate => CO2 + Pyruvate in the cytosol. Oxaloacetate decarboxylase (EC 4.1.1.3), encoded by WP_049674672.1 or (WP_049674672.1 and WP_082205182.1).